Pathway: Oxidative phosphorylation - Botrytis cinerea (gray mold)
KEGG pathway bfu00190
Organism: Botrytis cinerea (gray mold) (Eukaryotes > Fungi > Ascomycetes > Leotiomycetes)
The steps and any description are KEGG's general ones. This genome's genes are matched to them by orthology.
Class: Metabolism > Energy metabolism

[Reactions]
- Succinate + Quinone => Fumarate + Hydroquinone. Quinone + Succinate <=> Hydroquinone + Fumarate (R02164, EC 1.3.5.1). Catalysed by succinate dehydrogenase (ubiquinone) flavoprotein subunit: BCIN_15g01180; succinate dehydrogenase (ubiquinone) iron-sulfur subunit: Bcsdh2 (BCIN_01g04980); succinate dehydrogenase (ubiquinone) cytochrome b560 subunit: BCIN_02g03080; succinate dehydrogenase (ubiquinone) membrane anchor subunit: BCIN_05g04430.
- Ubiquinone + NADH + H+ => Ubiquinol + NAD+. Ubiquinone + NADH + H+ + 4 H+ <=> Ubiquinol + NAD+ + 4 H+ (R11945, EC 7.1.1.2). Catalysed by NADH dehydrogenase (ubiquinone) Fe-S protein 1: BCIN_02g01370; NADH dehydrogenase (ubiquinone) Fe-S protein 2: BCIN_06g05630; NADH dehydrogenase (ubiquinone) Fe-S protein 3: BCIN_13g01350; NADH dehydrogenase (ubiquinone) Fe-S protein 7: BCIN_04g00320; NADH dehydrogenase (ubiquinone) Fe-S protein 8: BCIN_02g08020; NADH dehydrogenase (ubiquinone) flavoprotein 1: BCIN_08g06780; NADH dehydrogenase (ubiquinone) flavoprotein 2: BCIN_09g00540.
- Ubiquinone + Succinate <=> Ubiquinol + Fumarate (R13223, EC 1.3.5.1). Catalysed by succinate dehydrogenase (ubiquinone) flavoprotein subunit: BCIN_15g01180; succinate dehydrogenase (ubiquinone) iron-sulfur subunit: Bcsdh2.

[Other genes on the map]
- BCIN_12g06550: hypothetical protein [K03937]
- BCIN_10g01120: hypothetical protein [K03938]
- BCIN_16g03780: hypothetical protein [K03939]
- BCIN_09g03920: hypothetical protein [K03946]
- BCIN_03g07820: hypothetical protein [K03949]
- BCIN_03g02440: hypothetical protein [K03950]
- BCIN_08g01490: hypothetical protein [K03952]
- BCIN_02g05960: hypothetical protein [K03953]
- Bcacp1 (BCIN_02g08010): Bcacp1 [K03955]
- BCIN_15g00500: hypothetical protein [K11353]
- BCIN_10g04670: hypothetical protein [K03959]
- BCIN_14g00100: hypothetical protein [K03963]
- BCIN_06g06130: hypothetical protein [K03964]
- BCIN_02g06810: hypothetical protein [K03965]
- Bcnde2 (BCIN_08g03710): Bcnde2 [K03885; EC 1.6.5.9]
- Bcnde4 (BCIN_03g08570): Bcnde4 [K03885; EC 1.6.5.9]
- Bcnde1 (BCIN_12g03700): Bcnde1 [K03885; EC 1.6.5.9]
- Bcrip1 (BCIN_12g04650): Bcrip1 [K00411; EC 7.1.1.8]
- Bccyt1 (BCIN_01g10340): Bccyt1 [K00413]
- Bcqcr2 (BCIN_02g02520): Bcqcr2 [K00415]
- Bcqcr6 (BCIN_03g06580): Bcqcr6 [K00416]
- Bcqcr7 (BCIN_04g01280): Bcqcr7 [K00417]
- Bcqcr8 (BCIN_14g04860): Bcqcr8 [K00418]
- BCIN_03g08370: hypothetical protein [K00419]
- BCIN_01g06880: Bccox10 [K02257; EC 2.5.1.141]
- BCIN_15g02110: hypothetical protein [K02263]
- Bccox6 (BCIN_02g04250): Bccox6 [K02264]
- Bccox4 (BCIN_08g03610): Bccox4 [K02265]
- BCIN_01g02120: Bccox13 [K02266]
- BCIN_14g04620: Bccox12 [K02267]
- BCIN_14g02980: hypothetical protein [K02269]
- BCIN_04g01940: hypothetical protein [K02272]
- BCIN_14g05010: Bccox11 [K02258]
- BCIN_16g00160: Bccox15 [K02259; EC 1.17.99.9]
- BCIN_02g03350: Bccox17 [K02260]
- Bccyc1 (BCIN_14g02370): Bccyc1 [K08738]
- Bcatp1 (BCIN_15g01120): Bcatp1 [K02132]
- Bcatp2 (BCIN_15g02080): Bcatp2 [K02133; EC 7.1.2.2]
- Bcatp3 (BCIN_07g04690): Bcatp3 [K02136]
- BCIN_10g05090: Bcatp16 [K02134]
- BCIN_02g02510: hypothetical protein [K02135]
- Bcatp5 (BCIN_09g02670): Bcatp5 [K02137]
- Bcatp4 (BCIN_02g04170): Bcatp4 [K02127]
- BCIN_10g01500: hypothetical protein [K02128]
- Bcatp7 (BCIN_09g03570): Bcatp7 [K02138]
- BCIN_02g02250: hypothetical protein [K01549]
- BCIN_12g06540: Bcatp17 [K02139]
- BCIN_05g01140: Bcatp20 [K02140]
- BCIN_11g06080: hypothetical protein [K02141]
- BCIN_06g02770: hypothetical protein [K02142]
- BCIN_12g02610: hypothetical protein [K02143]
- Bcvma1 (BCIN_04g03660): Bcvma1 [K02145; EC 7.1.2.2]
- Bcvma2 (BCIN_04g04820): Bcvma2 [K02147]
- Bcvma5 (BCIN_11g00170): Bcvma5 [K02148]
- Bcvma8 (BCIN_12g05090): Bcvma8 [K02149]
- Bcvma4 (BCIN_09g06160): Bcvma4 [K02150]
- Bcvma7 (BCIN_15g03480): Bcvma7 [K02151]
- BCIN_14g01610: Bcvma10 [K02152]
- BCIN_11g04880: Bcvma13 [K02144]
- BCIN_05g05970: hypothetical protein [K02154]
- Bcvma3 (BCIN_14g02010): Bcvma3 [K02155]
- BCIN_08g03770: Bcvma11 [K02155]
- BCIN_03g02770: hypothetical protein [K02155]
- BCIN_12g04040: Bcvma16 [K03661]
- Bcvma6 (BCIN_05g05800): Bcvma6 [K02146]
- Bcvma9 (BCIN_15g05450): Bcvma9 [K02153]
- BCIN_04g00750: hypothetical protein [K01535; EC 7.1.2.1]
- BCIN_12g06020: hypothetical protein [K01535; EC 7.1.2.1]
- Bcipp1 (BCIN_01g03000): Bcipp1 [K01507; EC 3.6.1.1]

[Modules complete in this genome]
- NADH dehydrogenase (ubiquinone) Fe-S protein/flavoprotein complex, mitochondria (M00143)
- Succinate dehydrogenase (ubiquinone) (M00148)
